Organism: Dichanthelium oligosanthes
Source: PlantRegMap
Method: promoter motif matches that lie in conserved elements or pass the FunTFBS conservation filter

Targets with a functional binding site (FunTFBS) (34):
Do000238.1, Do000627.1, Do001038.1, Do001145.1, Do001281.1, Do003314.1, Do003769.1, Do004048.1, Do007217.1, Do007450.1, Do008242.1, Do009107.1, Do009681.1, Do009751.1, Do011472.1, Do013540.1, Do014051.1, Do015254.1, Do020167.1, Do021540.1, Do021581.1, Do021696.1, Do023058.1, Do023368.1, Do024004.1,
Do024114.1, Do024817.1, Do025576.1, Do026536.1, Do027863.1, Do028305.1, Do028771.1, Do029176.1, Do030011.1

Targets with a motif in a conserved element (183):
Do016108.1 Do016844.1 Do020701.1 Do010961.1 Do021427.1 Do016478.1 Do019300.1 Do019370.1 Do018361.1 Do008347.1 Do018713.1 Do010795.1 Do001851.1 Do025763.1 Do005763.1 Do000132.1 Do023392.1 Do013967.1 Do027007.1 Do010429.1 Do023746.1 Do003457.1 Do002073.1 Do015167.1 Do025353.1
Do011535.1 Do012306.1 Do023336.1 Do010127.1 Do021027.1 Do017438.1 Do022059.1 Do011060.1 Do005502.1 Do005455.1 Do022362.1 Do010835.1 Do002627.1 Do021143.1 Do026724.1 Do009941.1 Do028820.1 Do014472.1 Do009332.1 Do007506.1 Do018961.1 Do007309.1 Do008766.1 Do003702.1 Do016336.1
Do027453.1 Do002866.1 Do014134.1 Do014720.1 Do019808.1 Do001810.1 Do010033.1 Do001450.1 Do015256.1 Do015437.1 Do020674.1 Do005516.1 Do029785.1 Do017678.1 Do025157.1 Do027492.1 Do018809.1 Do008864.1 Do015201.1 Do016004.1 Do002839.1 Do017981.1 Do020430.1 Do005041.1 Do007489.1
Do016700.1 Do010081.1 Do028420.1 Do009239.1 Do000521.1 Do002308.1 Do022449.1 Do007228.1 Do026936.1 Do007965.1 Do005639.1 Do012143.1 Do004234.1 Do012269.1 Do010028.1 Do022038.1 Do009151.1 Do025152.1 Do016077.1 Do011206.1 Do003056.1 Do000165.1 Do014498.1 Do008757.1 Do022175.1
Do001931.1 Do028230.1 Do001157.1 Do009760.1 Do005358.1 Do027066.1 Do026468.1 Do021921.1 Do008015.1 Do023373.1 Do017695.1 Do002862.1 Do022513.1 Do018695.1 Do013465.1 Do008917.1 Do019249.1 Do019939.1 Do018345.1 Do002575.1 Do026026.1 Do021580.1 Do025735.1 Do010547.1 Do002126.1
Do014511.1 Do025846.1 Do000019.1 Do001631.1 Do025074.1 Do025068.1 Do001139.1 Do014588.1 Do025607.1 Do007525.1 Do004317.1 Do012416.1 Do021969.1 Do021263.1 Do014452.1 Do022153.1 Do004878.1 Do027952.1 Do014473.1 Do027686.1 Do023572.1 Do028110.1 Do024495.1 Do026004.1 Do023900.1
Do005086.1 Do014496.1 Do015022.1 Do021453.1 Do013993.1 Do004246.1 Do026973.1 Do006885.1 Do004043.1 Do001209.1 Do008763.1 Do006942.1 Do013184.1 Do014193.1 Do010402.1 Do004731.1 Do006521.1 Do016099.1 Do013358.1 Do000335.1 Do017389.1 Do017893.1 Do006912.1 Do020324.1 Do027002.1
Do026390.1 Do022342.1 Do002006.1 Do005281.1 Do002298.1 Do011065.1 Do021296.1 Do027702.1

Regulon: Do017549.1 targets
